Organism: Serinicoccus hydrothermalis. Proteins placed by automatic annotation (unreviewed entries).

Sub-pathway: thiamine diphosphate from thiamine phosphate
Step 1 of 1: thiamine-phosphate kinase (EC 2.7.4.16). Genes: thiL (SGUI_3242, A0A1B1NGT9)
  thiamine phosphate + ATP = thiamine diphosphate + ADP [RHEA:15913]

Pathway: thiamine diphosphate biosynthesis (cofactor biosynthesis) in Serinicoccus hydrothermalis.
